L-histidine degradation into L-glutamate in Pseudoalteromonas arctica

Class: Amino-acid degradation. Proteins placed by automatic annotation (unreviewed entries).

Sub-pathway: N-formimidoyl-L-glutamate from L-histidine
Step 1 of 3: histidine ammonia-lyase (EC 4.3.1.3). Genes: hutH (HHO47_05715, A0A7Y0HA83)
  L-histidine = trans-urocanate + NH4(+) [RHEA:21232]
Step 2 of 3: urocanate hydratase (EC 4.2.1.49). Genes: hutU (HHO47_05710, A0A7Y0HAB7)
  4-imidazolone-5-propanoate = trans-urocanate + H2O [RHEA:13101]
Step 3 of 3: imidazolonepropionase (EC 3.5.2.7). Genes: hutI (HHO47_05700, A0A7Y0DS06)
  4-imidazolone-5-propanoate + H2O = N-formimidoyl-L-glutamate [RHEA:23660]
